PlantSEED subsystem: Photorespiration (oxidative C2 cycle)

Organism: Fragaria vesca. PlantSEED functional roles with their genes and reactions; genes were assigned by protein similarity to curated Arabidopsis enzymes.

Ribulose bisphosphate carboxylase small chain (EC 4.1.1.39)
  genes: mrna17686.1-v1.0-hybrid, mrna03736.1-v1.0-hybrid, mrna16933.1-v1.0-hybrid
  O2 + D-Ribulose 1,5-bisphosphate => 2 H+ + 3-Phosphoglycerate + 2-Phosphoglycolate
  H2O + CO2 + D-Ribulose 1,5-bisphosphate <=> 2 H+ + 2 3-Phosphoglycerate
D-glycerate 3-kinase (EC 2.7.1.31), plant type
  genes: mrna05994.1-v1.0-hybrid
  ATP + Glycerate <=> ADP + H+ + 3-Phosphoglycerate
L-alanine:glyoxylate aminotransferase (EC 2.6.1.44)
  genes: mrna31619.1-v1.0-hybrid, mrna13811.1-v1.0-hybrid, mrna14852.1-v1.0-hybrid
  2-Oxoglutarate + Glycine <=> L-Glutamate + Glyoxalate
  L-Alanine + Glyoxalate <=> Pyruvate + Glycine
Glycolate oxidase (EC 1.1.3.15)
  genes: mrna05391.1-v1.0-hybrid, mrna05390.1-v1.0-hybrid, mrna02361.1-v1.0-hybrid, mrna23706.1-v1.0-hybrid, mrna30626.1-v1.0-hybrid
  O2 + Glycolate => H2O2 + Glyoxalate
Serine--glyoxylate aminotransferase (EC 2.6.1.45)
  genes: mrna14852.1-v1.0-hybrid
  Glyoxalate + L-Serine <=> Glycine + Hydroxypyruvate
NADH-dependent hydroxypyruvate reductase (EC 1.1.1.29)
  genes: mrna02041.1-v1.0-hybrid
  NAD + Glycerate <=> NADH + H+ + Hydroxypyruvate
5,10-methenyltetrahydrofolate to 5-formyltetrahydrofolate hydrolase
  genes: mrna05573.1-v1.0-hybrid, mrna22698.1-v1.0-hybrid, mrna05574.1-v1.0-hybrid, mrna29492.1-v1.0-hybrid, mrna11045.1-v1.0-hybrid, mrna26440.1-v1.0-hybrid, mrna06563.1-v1.0-hybrid, mrna09278.1-v1.0-hybrid
  H2O + 5-10-Methenyltetrahydrofolate <=> H+ + 5-Formyltetrahydrofolate
Phosphoglycolate phosphatase (EC 3.1.3.18)
  genes: mrna19847.1-v1.0-hybrid, mrna21533.1-v1.0-hybrid
  H2O + 2-Phosphoglycolate => Phosphate + Glycolate
Serine hydroxymethyltransferase (EC 2.1.2.1)
  genes: mrna05573.1-v1.0-hybrid, mrna22698.1-v1.0-hybrid, mrna05574.1-v1.0-hybrid, mrna29492.1-v1.0-hybrid, mrna11045.1-v1.0-hybrid, mrna26440.1-v1.0-hybrid, mrna06563.1-v1.0-hybrid, mrna09278.1-v1.0-hybrid
  H2O + Glycine + 5-10-Methylenetetrahydrofolate <=> L-Serine + Tetrahydrofolate
Aminomethyltransferase (glycine cleavage system T protein) (EC 2.1.2.10)
  genes: mrna19643.1-v1.0-hybrid
  NAD + Glycine + Tetrahydrofolate <=> NADH + CO2 + NH3 + 5-10-Methylenetetrahydrofolate
Dihydrolipoamide dehydrogenase of glycine cleavage system, L protein (EC 1.8.1.4)
  genes: mrna05005.1-v1.0-hybrid
  NAD + Glycine + Tetrahydrofolate <=> NADH + CO2 + NH3 + 5-10-Methylenetetrahydrofolate
Glycine cleavage system H protein
  genes: mrna10728.1-v1.0-hybrid, mrna24208.1-v1.0-hybrid, mrna23704.1-v1.0-hybrid
  NAD + Glycine + Tetrahydrofolate <=> NADH + CO2 + NH3 + 5-10-Methylenetetrahydrofolate
Glycine dehydrogenase [decarboxylating] (glycine cleavage system P protein) (EC 1.4.4.2)
  genes: mrna02686.1-v1.0-hybrid
  NAD + Glycine + Tetrahydrofolate <=> NADH + CO2 + NH3 + 5-10-Methylenetetrahydrofolate

Class: Central Carbon

MetaCyc pathways covered: photorespiration